Organism: Paramuribaculum intestinale DSM 100764, genome GCF_030759015.1 (Bacteroidota); 11 of 11 orthologous groups of one pathway present.

- MurA, UDP-N-acetylglucosamine enolpyruvyl transferase (COG0766; EC 2.5.1.7): NF347_RS07045 (WP_107035222.1, 438 aa)
- MurB, UDP-N-acetylmuramate dehydrogenase (COG0812; 1.3.1.98): NF347_RS07050 (WP_107035223.1, 344 aa)
- MurC, UDP-N-acetylmuramate-alanine ligase (COG0773; EC 6.3.2.8): NF347_RS00390 (WP_107036622.1, 459 aa)
- MurD, UDP-N-acetylmuramoylalanine-D-glutamate ligase (COG0771; EC 6.3.2.9): NF347_RS00405 (WP_107681432.1, 449 aa)
- MurE, UDP-N-acetylmuramyl tripeptide synthase (COG0769; EC 6.3.2.13): NF347_RS00415 (WP_107036617.1, 484 aa)
- MurF, UDP-N-acetylmuramyl pentapeptide synthase (COG0770; EC 6.3.2.10): NF347_RS01195 (WP_107035149.1, 532 aa), NF347_RS10285 (WP_107035873.1, 825 aa)
- Rfe, UDP-N-acetylmuramyl pentapeptide phosphotransferase/UDP-N-acetylglucosamine-1-phosphate transferase (COG0472; EC 2.7.8.13): NF347_RS00410 (WP_107036618.1, 420 aa), NF347_RS13110 (WP_107035957.1, 395 aa)
- MurG, UDP-N-acetylglucosamine:LPS N-acetylglucosamine transferase (COG0707; EC 2.4.1.227): NF347_RS00395 (WP_107036621.1, 371 aa)
- MurI, Glutamate racemase (COG0796; EC 5.1.1.3): NF347_RS07460 (WP_107035291.1, 282 aa)
- DdlA, D-alanine-D-alanine ligase (COG1181; EC 6.3.2.4): NF347_RS01190 (WP_107035150.1, 392 aa)
- Alr, Alanine racemase (COG0787; EC 5.1.1.1): NF347_RS10285 (WP_107035873.1, 825 aa)

Pathway or system: Mureine biosynthesis.
